Organism: Cardiobacterium valvarum. Proteins placed by automatic annotation (unreviewed entries).

Sub-pathway: ppGpp from GDP
Step 1 of 1: guanosine-3',5'-bis(diphosphate) 3'-diphosphatase (EC 3.1.7.2). Genes: spoT (NCTC13294_02213, A0A381EDD4)
  guanosine 3',5'-bis(diphosphate) + H2O = GDP + diphosphate + H(+) [RHEA:14253]

Pathway: ppGpp biosynthesis (purine metabolism) in Cardiobacterium valvarum.
